# Streptomycin biosynthesis - Rhodocytophaga rosea
KEGG pathway rhoz00521
Organism: Rhodocytophaga rosea (Prokaryotes > Bacteria > Bacteroidota > Rhodocytophaga)
The steps and any description are KEGG's general ones. This genome's genes are matched to them by orthology.
Class: Metabolism > Biosynthesis of other secondary metabolites

dTDP-L-Rha biosynthesis, Glc-1P => dTDP-L-Rha (module M00793, complete in this genome):
1. D-Glucose 1-phosphate => dTDP-glucose. dTTP + D-Glucose 1-phosphate <=> Diphosphate + dTDP-glucose (R02328, EC 2.7.7.24). Catalysed by glucose-1-phosphate thymidylyltransferase: GXP67_17565, rfbA (GXP67_17575), GXP67_29930.
2. dTDP-glucose => dTDP-4-oxo-6-deoxy-D-glucose. dTDP-glucose <=> dTDP-4-oxo-6-deoxy-D-glucose + H2O (R06513, EC 4.2.1.46). Catalysed by dTDP-glucose 4,6-dehydratase: rfbB (GXP67_17585), GXP67_17600.
3. dTDP-4-oxo-6-deoxy-D-glucose <=> dTDP-4-dehydro-beta-L-rhamnose (R06514, EC 5.1.3.13). Catalysed by dTDP-4-dehydrorhamnose 3,5-epimerase: rfbC (GXP67_16330), rfbC (GXP67_25705).
4. dTDP-4-dehydro-beta-L-rhamnose => dTDP-L-rhamnose. dTDP-L-rhamnose + NADP+ <=> dTDP-4-dehydro-beta-L-rhamnose + NADPH + H+ (R02777, EC 1.1.1.133). Catalysed by dTDP-4-dehydrorhamnose reductase: GXP67_09195, GXP67_09590.

Further reactions:
  D-Glucose 1-phosphate <=> D-Glucose 6-phosphate (R08639, EC 5.4.2.2). Catalysed by phosphoglucomutase: GXP67_18595.
  1D-myo-Inositol 3-phosphate => myo-Inositol. 1D-myo-Inositol 3-phosphate + H2O <=> myo-Inositol + Orthophosphate (R01187, EC 3.1.3.25). Catalysed by myo-inositol-1(or 4)-monophosphatase: GXP67_08290, GXP67_13190.
  myo-Inositol => 2,4,6/3,5-Pentahydroxycyclohexanone. myo-Inositol + NAD+ <=> 2,4,6/3,5-Pentahydroxycyclohexanone + NADH + H+ (R01183, EC 1.1.1.18). Catalysed by myo-inositol 2-dehydrogenase / D-chiro-inositol 1-dehydrogenase: GXP67_22085, GXP67_27395, GXP67_30360.
  D-Glucose => D-Glucose 6-phosphate. ATP + D-Glucose <=> ADP + D-Glucose 6-phosphate (R00299, EC 2.7.1.2). Catalysed by glucokinase: GXP67_30270, GXP67_23615, GXP67_30495, GXP67_24675.

Modules complete in this genome:
  dTDP-L-Rha biosynthesis, Glc-1P => dTDP-L-Rha (M00793)
